Organism: Helianthus annuus
Source: SunflowerCyc enzyme list, placed on PMN pathways by enzyme name (computationally predicted pathway/genome database)

Steps:
1. L-cysteine + hydrogen cyanide => hydrogen sulfide + 3-cyano-L-alanine + H+ (EC 4.4.1.9)
   enzyme: beta-cyanoalanine synthase, encoded by HanXRQChr04g0121211, HanXRQChr06g0170191

Genes (2): HanXRQChr04g0121211, HanXRQChr06g0170191

Pathway name: cyanide degradation

Identifier: P401-PWY
Pathway class: Degradation/Utilization/Assimilation - Other
Linked pathways: 3-cyano-L-alanine -> cyanide detoxification I; hydrogen cyanide -> ethylene biosynthesis I (plants)
Evidence in the reference record: experimental
References: PMID 10889265, 16593463, 5784950

Summary (from the reference record of this pathway):
General background: Cyanide is a byproduct of the biosynthesis of the plant hormone ethylene. The oxidation of the immediate precursor of ethylene, i.e. 1-aminocyclopropane-1-carboxylic acid produces cyanide which is converted to β-cyanoalanine [PMID 16593463] which is channeled towards asparagine biosynthesis (see cyanide detoxification I). β-cyanoalanine has also been found to be an effective defense molecule against a variety of predators [PMID 5784950]. About the pathway: Because of the catalytic activity of β-cyanoalanine synthase cyanide does not accumulate in plants but is metabolized and directed towards the formation of L-asparagine. The enzyme catalyzing the formation of the non-protein amino acid beta-cyanoalanine from cysteine and cyanide, i.e. β-cyanoalanine synthase has been partially purified and characterized in spinach and <Arabidopsis thaliana [PMID 10889265].
